Set: KEGG_TRANSCRIPTION_INITIATION_FACTOR_TFIID_SUBUNIT_12
Species: Populus trichocarpa
Database: PlantGSEA
Description: transcription initiation factor TFIID subunit 12

Genes (1):
- Potri.006G083500
